ecModel (Yeast-Species-GEMs, ec_Lachancea_fermentati_GEM): 2-Oxocarboxylic acid metabolism
Organism: Lachancea fermentati
91 reactions and 35 genes.

- 2-oxoglutarate + acetyl-CoA + H2O -> CoA + H+ + homocitrate in the nucleus. homocitrate synthase (EC 2.3.3.14), encoded by LYS21 [A0A1G4MIE8_LACFM] or LYS20 [YDL182W].
- isocitrate + NADP(+) -> 2-oxoglutarate + CO2 + NADPH in the peroxisome. isocitrate dehydrogenase (NADP+), peroxisomal (EC 1.1.1.42), encoded by IDP3 [YNL009W].
- 2-oxoglutarate [peroxisome] + L-aspartate [peroxisome] + 8.6266e-07 prot_A0A1G4MA93 [cytoplasm] -> L-glutamate [peroxisome] + oxaloacetate [peroxisome]. aspartate transaminase (No1), encoded by AAT2 [A0A1G4MA93_LACFM].
- 3-(4-hydroxyphenyl)pyruvate [peroxisome] + L-glutamate [peroxisome] + 4.1459e-07 prot_A0A1G4MA93 [cytoplasm] -> 2-oxoglutarate [peroxisome] + L-tyrosine [peroxisome]. tyrosine transaminase (No1), encoded by AAT2 [A0A1G4MA93_LACFM].
- 2-oxoglutarate [peroxisome] + erythro-4-hydroxy-L-glutamic acid [peroxisome] + 8.6266e-07 prot_A0A1G4MA93 [cytoplasm] -> 4-hydroxy-2-oxoglutarate [peroxisome] + L-glutamate [peroxisome]. L-erythro-4-hydroxyglutamate:2-oxoglutarate aminotransferase (No1), encoded by AAT2 [A0A1G4MA93_LACFM].
- L-glutamate [peroxisome] + oxaloacetate [peroxisome] + 4.8393e-07 prot_A0A1G4MA93 [cytoplasm] -> 2-oxoglutarate [peroxisome] + L-aspartate [peroxisome]. aspartate transaminase (reversible) (No1), encoded by AAT2 [A0A1G4MA93_LACFM].
- acetyl-CoA + H2O + oxaloacetate -> citrate + CoA + H+ in the peroxisome. citrate synthase, peroxisomal (EC 2.3.3.16), encoded by CIT2 [YCR005C].
- (2S)-2-isopropyl-3-oxosuccinate [mitochondrion] + H+ [mitochondrion] + 2.2474e-07 prot_A0A1G4M691 [cytoplasm] -> 4-methyl-2-oxopentanoate [mitochondrion] + CO2 [mitochondrion]. 2-oxo-4-methyl-3-carboxypentanoate decarboxylation (No1), encoded by BAT1 [A0A1G4M691_LACFM].
- 4-methyl-2-oxopentanoate [mitochondrion] + L-glutamate [mitochondrion] + 2.584e-07 prot_A0A1G4M691 [cytoplasm] -> 2-oxoglutarate [mitochondrion] + L-leucine [mitochondrion]. leucine transaminase (reversible) (No1), encoded by BAT1 [A0A1G4M691_LACFM].
- 2-oxoglutarate + L-alanine -> L-glutamate + pyruvate in the mitochondrion. L-alanine transaminase (EC 2.6.1.2), encoded by ALT1 [A0A1G4MK45_LACFM].
- 2-acetamido-5-oxopentanoate + L-glutamate -> 2-oxoglutarate + N(2)-acetyl-L-ornithine in the mitochondrion. acteylornithine transaminase (EC 2.6.1.11), encoded by ARG8 [A0A1G4MIX7_LACFM].
- 2-oxoglutarate + acetyl-CoA + H2O -> CoA + H+ + homocitrate in the mitochondrion. homocitrate synthase (EC 2.3.3.14), encoded by LYS21 [A0A1G4MIE8_LACFM] or LYS20 [YDL182W].
- homocitrate [mitochondrion] + 0.00011111 prot_A0A1G4MJS0 [cytoplasm] -> but-1-ene-1,2,4-tricarboxylic acid [mitochondrion] + H2O [mitochondrion]. 2-methylcitrate dehydratase (No1), encoded by LYS4 [A0A1G4MJS0_LACFM].
- but-1-ene-1,2,4-tricarboxylic acid + H2O -> pmet_r_0542 in the mitochondrion. homoacontinate hydratase (arm), encoded by ACO2 [A0A1G4MGT4_LACFM] or LYS4 [A0A1G4MJS0_LACFM].
- pmet_r_0542 [mitochondrion] + 0.00037037 prot_A0A1G4MGT4 [cytoplasm] -> homoisocitrate [mitochondrion]. homoacontinate hydratase (No1), encoded by ACO2 [A0A1G4MGT4_LACFM].
- homoisocitrate + NAD -> 2-oxoadipic acid + CO2 + H+ + NADH in the mitochondrion. homoisocitrate dehydrogenase (EC 1.1.1.87), encoded by LYS12 [A0A1G4MDE9_LACFM].
- homoisocitrate -> pmet_r_0542_REV in the mitochondrion. homoacontinate hydratase (reversible) (arm), encoded by ACO2 [A0A1G4MGT4_LACFM] or LYS4 [A0A1G4MJS0_LACFM].
- 1.382e-10 prot_A0A1G4MGT4 [cytoplasm] + pmet_r_0542_REV [mitochondrion] -> but-1-ene-1,2,4-tricarboxylic acid [mitochondrion] + H2O [mitochondrion]. homoacontinate hydratase (reversible) (No1), encoded by ACO2 [A0A1G4MGT4_LACFM].
- but-1-ene-1,2,4-tricarboxylic acid [mitochondrion] + H2O [mitochondrion] + 0.00011111 prot_A0A1G4MJS0 [cytoplasm] -> homocitrate [mitochondrion]. 2-methylcitrate dehydratase (reversible) (No1), encoded by LYS4 [A0A1G4MJS0_LACFM].
- 0.00011111 prot_A0A1G4MJS0 [cytoplasm] + pmet_r_0542_REV [mitochondrion] -> but-1-ene-1,2,4-tricarboxylic acid [mitochondrion] + H2O [mitochondrion]. homoacontinate hydratase (reversible) (No2), encoded by LYS4 [A0A1G4MJS0_LACFM].
- 0.00011111 prot_A0A1G4MJS0 [cytoplasm] + pmet_r_0542 [mitochondrion] -> homoisocitrate [mitochondrion]. homoacontinate hydratase (No2), encoded by LYS4 [A0A1G4MJS0_LACFM].
- 2-oxoglutarate [mitochondrion] + L-isoleucine [mitochondrion] + 2.584e-07 prot_A0A1G4M691 [cytoplasm] -> (S)-3-methyl-2-oxopentanoate [mitochondrion] + L-glutamate [mitochondrion]. isoleucine transaminase (No1), encoded by BAT1 [A0A1G4M691_LACFM].
- (S)-3-methyl-2-oxopentanoate [mitochondrion] + L-glutamate [mitochondrion] + 2.584e-07 prot_A0A1G4M691 [cytoplasm] -> 2-oxoglutarate [mitochondrion] + L-isoleucine [mitochondrion]. isoleucine transaminase (reversible) (No1), encoded by BAT1 [A0A1G4M691_LACFM].
- 2-oxoglutarate [mitochondrion] + erythro-4-hydroxy-L-glutamic acid [mitochondrion] + 8.6266e-07 prot_A0A1G4MEY4 [cytoplasm] -> 4-hydroxy-2-oxoglutarate [mitochondrion] + L-glutamate [mitochondrion]. L-erythro-4-hydroxyglutamate:2-oxoglutarate aminotransferase (No1), encoded by AAT1 [A0A1G4MEY4_LACFM].
- L-glutamate + pyruvate -> 2-oxoglutarate + L-alanine in the mitochondrion. L-alanine transaminase (reversible) (EC 2.6.1.2), encoded by ALT1 [A0A1G4MK45_LACFM].
- 2-oxoglutarate [mitochondrion] + L-leucine [mitochondrion] + 3.0933e-07 prot_A0A1G4M691 [cytoplasm] -> 4-methyl-2-oxopentanoate [mitochondrion] + L-glutamate [mitochondrion]. leucine transaminase (No1), encoded by BAT1 [A0A1G4M691_LACFM].
- L-glutamate [mitochondrion] + oxaloacetate [mitochondrion] + 4.8393e-07 prot_A0A1G4MEY4 [cytoplasm] -> 2-oxoglutarate [mitochondrion] + L-aspartate [mitochondrion]. aspartate transaminase (No1), encoded by AAT1 [A0A1G4MEY4_LACFM].
- 2-oxoglutarate [mitochondrion] + L-valine [mitochondrion] + 2.2474e-07 prot_A0A1G4M691 [cytoplasm] -> 3-methyl-2-oxobutanoate [mitochondrion] + L-glutamate [mitochondrion]. valine transaminase, mitochondiral (No1), encoded by BAT1 [A0A1G4M691_LACFM].
- 3-methyl-2-oxobutanoate + acetyl-CoA + H2O -> 2-isopropylmalate + CoA + H+ in the mitochondrion. 2-isopropylmalate synthase (EC 2.3.3.13), encoded by LEU4 [A0A1G4MEV8_LACFM].
- 3-methyl-2-oxobutanoate [mitochondrion] + L-glutamate [mitochondrion] + 2.584e-07 prot_A0A1G4M691 [cytoplasm] -> 2-oxoglutarate [mitochondrion] + L-valine [mitochondrion]. valine transaminase, mitochondiral (reversible) (No1), encoded by BAT1 [A0A1G4M691_LACFM].
- acetyl-CoA + L-glutamate -> pmet_r_0761 in the mitochondrion. N-acteylglutamate synthase (arm), encoded by ARG2 [A0A1G4MKN6_LACFM] or ARG7 [A0A1G4MJ36_LACFM].
- pmet_r_0761 [mitochondrion] + 0.0012626 prot_A0A1G4MKN6 [cytoplasm] -> CoA [mitochondrion] + H+ [mitochondrion] + N-acetyl-L-glutamate [mitochondrion]. N-acteylglutamate synthase (No1), encoded by ARG2 [A0A1G4MKN6_LACFM].
- ATP + N-acetyl-L-glutamate -> ADP + N-acetyl-L-gamma-glutamyl phosphate in the mitochondrion. acetylglutamate kinase (EC 1.2.1.38, 2.7.2.8), encoded by ARG5,6 [A0A1G4M7R6_LACFM].
- H+ + N-acetyl-L-gamma-glutamyl phosphate + NADPH -> 2-acetamido-5-oxopentanoate + NADP(+) + phosphate in the mitochondrion. N-acetyl-g-glutamyl-phosphate reductase (EC 1.2.1.38, 2.7.2.8), encoded by ARG5,6 [A0A1G4M7R6_LACFM].
- isocitrate [mitochondrion] + NADP(+) [mitochondrion] + 4.7646e-06 prot_A0A1G4MFD3 [cytoplasm] -> 2-oxoglutarate [mitochondrion] + CO2 [mitochondrion] + NADPH [mitochondrion]. isocitrate dehydrogenase (No1), encoded by IDP1 [A0A1G4MFD3_LACFM].
- CoA + H+ + N-acetyl-L-glutamate -> pmet_r_0761_REV in the mitochondrion. N-acteylglutamate synthase (reversible) (arm), encoded by ARG2 [A0A1G4MKN6_LACFM] or ARG7 [A0A1G4MJ36_LACFM].
- 0.00035613 prot_A0A1G4MKN6 [cytoplasm] + pmet_r_0761_REV [mitochondrion] -> acetyl-CoA [mitochondrion] + L-glutamate [mitochondrion]. N-acteylglutamate synthase (reversible) (No1), encoded by ARG2 [A0A1G4MKN6_LACFM].
- acetyl-CoA + H2O + oxaloacetate -> citrate + CoA + H+ in the mitochondrion. citrate synthase (EC 2.3.3.1), encoded by CIT1 [A0A1G4MFA4_LACFM].
- citrate -> cis-aconitate + H2O in the mitochondrion. citrate to cis-aconitate(3-) (EC 4.2.1.3), encoded by ACO1 [YLR304C].
- cis-aconitate + H2O -> isocitrate in the mitochondrion. cis-aconitate(3-) to isocitrate (EC 4.2.1.3), encoded by ACO1 [YLR304C].
- isocitrate + NAD -> 2-oxoglutarate + CO2 + NADH in the mitochondrion. isocitrate dehydrogenase (NAD+) (EC 1.1.1.41), encoded by IDH1 [A0A1G4MDK9_LACFM] and IDH2 [A0A1G4MF16_LACFM].
- isocitrate -> cis-aconitate + H2O in the mitochondrion. cis-aconitate(3-) to isocitrate (reversible) (EC 4.2.1.3), encoded by ACO1 [YLR304C].
- cis-aconitate + H2O -> citrate in the mitochondrion. citrate to cis-aconitate(3-) (reversible) (EC 4.2.1.3), encoded by ACO1 [YLR304C].
- L-glutamate [mitochondrion] + N(2)-acetyl-L-ornithine [mitochondrion] + 0.0012626 prot_A0A1G4MJ36 [cytoplasm] -> N-acetyl-L-glutamate [mitochondrion] + ornithine [mitochondrion]. ornithine transacetylase (No1), encoded by ARG7 [A0A1G4MJ36_LACFM].
- 0.00035613 prot_A0A1G4MJ36 [cytoplasm] + pmet_r_0761_REV [mitochondrion] -> acetyl-CoA [mitochondrion] + L-glutamate [mitochondrion]. N-acteylglutamate synthase (reversible) (No2), encoded by ARG7 [A0A1G4MJ36_LACFM].
- pmet_r_0761 [mitochondrion] + 0.0012626 prot_A0A1G4MJ36 [cytoplasm] -> CoA [mitochondrion] + H+ [mitochondrion] + N-acetyl-L-glutamate [mitochondrion]. N-acteylglutamate synthase (No2), encoded by ARG7 [A0A1G4MJ36_LACFM].
- 2-oxobutanoate + H+ + pyruvate -> pmet_r_0016 in the mitochondrion. 2-aceto-2-hydroxybutanoate synthase (arm), encoded by (ILV6 [A0A1G4MF93_LACFM] and ILV2 [A0A1G4MA37_LACFM]) or ILV2 [A0A1G4MA37_LACFM].
- pmet_r_0016 [mitochondrion] + 1.7253e-05 prot_A0A1G4MA37 [cytoplasm] + 1.7253e-05 prot_A0A1G4MF93 [cytoplasm] -> (S)-2-acetyl-2-hydroxybutanoate [mitochondrion] + CO2 [mitochondrion]. 2-aceto-2-hydroxybutanoate synthase (No1), encoded by ILV6 [A0A1G4MF93_LACFM] and ILV2 [A0A1G4MA37_LACFM].
- (S)-2-acetyl-2-hydroxybutanoate [mitochondrion] + H+ [mitochondrion] + NADPH [mitochondrion] + 0.00028345 prot_A0A1G4M849 [cytoplasm] -> (2R,3R)-2,3-dihydroxy-3-methylpentanoate [mitochondrion] + NADP(+) [mitochondrion]. ketol-acid reductoisomerase (2-aceto-2-hydroxybutanoate) (No1), encoded by ILV5 [A0A1G4M849_LACFM].
- (2R,3R)-2,3-dihydroxy-3-methylpentanoate -> (S)-3-methyl-2-oxopentanoate + H2O in the mitochondrion. dihydroxy-acid dehydratase (2,3-dihydroxy-3-methylpentanoate) (EC 4.2.1.9), encoded by ILV3 [A0A1G4M755_LACFM].
- pmet_r_0016 [mitochondrion] + 1.7253e-05 prot_A0A1G4MA37 [cytoplasm] -> (S)-2-acetyl-2-hydroxybutanoate [mitochondrion] + CO2 [mitochondrion]. 2-aceto-2-hydroxybutanoate synthase (No2), encoded by ILV2 [A0A1G4MA37_LACFM].
- H+ + 2 pyruvate -> pmet_r_0097 in the mitochondrion. acetolactate synthase (arm), encoded by (ILV6 [A0A1G4MF93_LACFM] and ILV2 [A0A1G4MA37_LACFM]) or ILV2 [A0A1G4MA37_LACFM].
- 3.4507e-05 prot_A0A1G4MA37 [cytoplasm] + 3.4507e-05 prot_A0A1G4MF93 [cytoplasm] + pmet_r_0097 [mitochondrion] -> 2-acetyllactic acid [mitochondrion] + CO2 [mitochondrion]. acetolactate synthase (No1), encoded by ILV6 [A0A1G4MF93_LACFM] and ILV2 [A0A1G4MA37_LACFM].
- 2-acetyllactic acid [mitochondrion] + H+ [mitochondrion] + NADPH [mitochondrion] + 0.00028345 prot_A0A1G4M849 [cytoplasm] -> (R)-2,3-dihydroxy-3-methylbutanoate [mitochondrion] + NADP(+) [mitochondrion]. acetohydroxy acid isomeroreductase (No1), encoded by ILV5 [A0A1G4M849_LACFM].
- (R)-2,3-dihydroxy-3-methylbutanoate -> 3-methyl-2-oxobutanoate + H2O in the mitochondrion. dihydroxy-acid dehydratase (2,3-dihydroxy-3-methylbutanoate) (EC 4.2.1.9), encoded by ILV3 [A0A1G4M755_LACFM].
- 3.4507e-05 prot_A0A1G4MA37 [cytoplasm] + pmet_r_0097 [mitochondrion] -> 2-acetyllactic acid [mitochondrion] + CO2 [mitochondrion]. acetolactate synthase (No2), encoded by ILV2 [A0A1G4MA37_LACFM].
- 2-oxoadipic acid + L-glutamate -> 2-oxoglutarate + L-2-aminoadipate in the cytoplasm. 2-aminoadipate transaminase (EC 2.6.1.39, 2.6.1.57, 2.6.1.7), encoded by YER152C [A0A1G4MKC8_LACFM] or ARO8 [A0A1G4MG74_LACFM] or BNA3 [A0A1G4MF37_LACFM].
- 2-oxoglutarate + L-isoleucine -> (S)-3-methyl-2-oxopentanoate + L-glutamate in the cytoplasm. isoleucine transaminase (EC 2.6.1.42), encoded by BAT2 [YJR148W].
- (S)-3-methyl-2-oxopentanoate + L-glutamate -> 2-oxoglutarate + L-isoleucine in the cytoplasm. isoleucine transaminase (reversible) (EC 2.6.1.42), encoded by BAT2 [YJR148W].
- 2-oxoglutarate + L-leucine -> 4-methyl-2-oxopentanoate + L-glutamate in the cytoplasm. leucine transaminase (EC 2.6.1.42), encoded by BAT2 [YJR148W].
- 4-methyl-2-oxopentanoate + L-glutamate -> 2-oxoglutarate + L-leucine in the cytoplasm. leucine transaminase (reversible) (EC 2.6.1.42), encoded by BAT2 [YJR148W].
- 2-oxoglutarate + L-phenylalanine -> keto-phenylpyruvate + L-glutamate in the cytoplasm. phenylalanine transaminase (EC 2.6.1.39, 2.6.1.57), encoded by ARO8 [A0A1G4MG74_LACFM].
- keto-phenylpyruvate + L-glutamate -> 2-oxoglutarate + L-phenylalanine in the cytoplasm. phenylalanine transaminase (reversible) (EC 2.6.1.39, 2.6.1.57), encoded by ARO8 [A0A1G4MG74_LACFM].
- 2-oxoglutarate + L-tryptophan -> indole-3-pyruvate + L-glutamate in the cytoplasm. tryptophan transaminase (EC 2.6.1.39, 2.6.1.57), encoded by ARO8 [A0A1G4MG74_LACFM].
- 3-(4-hydroxyphenyl)pyruvate + L-glutamate -> 2-oxoglutarate + L-tyrosine in the cytoplasm. tyrosine transaminase (EC 2.6.1.39, 2.6.1.57), encoded by ARO8 [A0A1G4MG74_LACFM].
- 2-oxoglutarate + L-valine -> 3-methyl-2-oxobutanoate + L-glutamate in the cytoplasm. valine transaminase (EC 2.6.1.42), encoded by BAT2 [YJR148W].
- 3-methyl-2-oxobutanoate + acetyl-CoA + H2O -> 2-isopropylmalate + CoA + H+ in the cytoplasm. 2-isopropylmalate synthase (EC 2.3.3.13), encoded by LEU4 [A0A1G4MEV8_LACFM] or LEU9 [YOR108W].
- 2-isopropylmalate + 2.9965e-05 prot_A0A1G4MB39 -> 2-isopropylmaleic acid + H2O in the cytoplasm. 2-isopropylmalate hydratase (reversible) (No1), encoded by LEU1 [A0A1G4MB39_LACFM].
- 2-isopropylmaleic acid + H2O + 2.9965e-05 prot_A0A1G4MB39 -> 2-isopropylmalate in the cytoplasm. 2-isopropylmalate hydratase (No1), encoded by LEU1 [A0A1G4MB39_LACFM].
- 2-isopropylmaleic acid + H2O + 2.9965e-05 prot_A0A1G4MB39 -> (2R,3S)-3-isopropylmalate in the cytoplasm. 3-isopropylmalate dehydratase (reversible) (No1), encoded by LEU1 [A0A1G4MB39_LACFM].
- (2R,3S)-3-isopropylmalate + 2.9965e-05 prot_A0A1G4MB39 -> 2-isopropylmaleic acid + H2O in the cytoplasm. 3-isopropylmalate dehydratase (No1), encoded by LEU1 [A0A1G4MB39_LACFM].
- (2R,3S)-3-isopropylmalate + NAD + 3.0694e-05 prot_A0A1G4MFQ2 -> (2S)-2-isopropyl-3-oxosuccinate + H+ + NADH in the cytoplasm. 3-isopropylmalate dehydrogenase (No1), encoded by LEU2 [A0A1G4MFQ2_LACFM].
- (2S)-2-isopropyl-3-oxosuccinate + H+ -> 4-methyl-2-oxopentanoate + CO2 in the cytoplasm. 2-oxo-4-methyl-3-carboxypentanoate decarboxylation (EC 2.6.1.42), encoded by BAT2 [YJR148W].
- 3-methyl-2-oxobutanoate + L-glutamate -> 2-oxoglutarate + L-valine in the cytoplasm. valine transaminase (reversible) (EC 2.6.1.42), encoded by BAT2 [YJR148W].
- 2-oxoglutarate + L-2-aminoadipate -> 2-oxoadipic acid + L-glutamate in the cytoplasm. 2-aminoadipate transaminase (reversible) (EC 2.6.1.39, 2.6.1.57, 2.6.1.7), encoded by YER152C [A0A1G4MKC8_LACFM] or ARO8 [A0A1G4MG74_LACFM] or BNA3 [A0A1G4MF37_LACFM].
- L-glutamate + oxaloacetate -> pmet_r_0216_REV in the cytoplasm. aspartate transaminase (reversible) (arm), encoded by AAT2 [A0A1G4MA93_LACFM] or AAT1 [A0A1G4MEY4_LACFM].
- 4.8393e-07 prot_A0A1G4MA93 + pmet_r_0216_REV -> 2-oxoglutarate + L-aspartate in the cytoplasm. aspartate transaminase (reversible) (No1), encoded by AAT2 [A0A1G4MA93_LACFM].
- 2-oxoglutarate + CO2 + NADPH -> isocitrate + NADP(+) in the cytoplasm. isocitrate dehydrogenase (NADP) (reversible) (EC 1.1.1.42), encoded by IDP2 [YLR174W].
- isocitrate + NADP(+) -> 2-oxoglutarate + CO2 + NADPH in the cytoplasm. isocitrate dehydrogenase (NADP) (EC 1.1.1.42), encoded by IDP2 [YLR174W].
- 2-oxoglutarate + L-tyrosine -> 3-(4-hydroxyphenyl)pyruvate + L-glutamate in the cytoplasm. tyrosine transaminase (reversible) (EC 2.6.1.39, 2.6.1.57), encoded by ARO8 [A0A1G4MG74_LACFM].
- 2-oxoglutarate + L-aspartate -> pmet_r_0216 in the cytoplasm. aspartate transaminase (arm), encoded by AAT2 [A0A1G4MA93_LACFM] or AAT1 [A0A1G4MEY4_LACFM].
- pmet_r_0216 + 8.6266e-07 prot_A0A1G4MA93 -> L-glutamate + oxaloacetate in the cytoplasm. aspartate transaminase (No1), encoded by AAT2 [A0A1G4MA93_LACFM].
- pmet_r_0216 + 8.6266e-07 prot_A0A1G4MEY4 -> L-glutamate + oxaloacetate in the cytoplasm. aspartate transaminase (No2), encoded by AAT1 [A0A1G4MEY4_LACFM].
- 2-oxoglutarate + erythro-4-hydroxy-L-glutamic acid + 8.6266e-07 prot_A0A1G4MA93 -> 4-hydroxy-2-oxoglutarate + L-glutamate in the cytoplasm. L-erythro-4-hydroxyglutamate:2-oxoglutarate aminotransferase (No1), encoded by AAT2 [A0A1G4MA93_LACFM].
- isocitrate -> cis-aconitate + H2O in the cytoplasm. cis-aconitate(3-) to isocitrate (reversible) (EC 4.2.1.3), encoded by ACO1 [YLR304C].
- cis-aconitate + H2O -> isocitrate in the cytoplasm. cis-aconitate(3-) to isocitrate (EC 4.2.1.3), encoded by ACO1 [YLR304C].
- cis-aconitate + H2O -> citrate in the cytoplasm. citrate to cis-aconitate(3-), cytoplasmic (reversible) (EC 4.2.1.3), encoded by ACO1 [YLR304C].
- citrate -> cis-aconitate + H2O in the cytoplasm. citrate to cis-aconitate(3-), cytoplasmic (EC 4.2.1.3), encoded by ACO1 [YLR304C].
- ATP + L-aspartate + 1.2237e-06 prot_A0A1G4M847 -> 4-phospho-L-aspartate + ADP in the cytoplasm. aspartate kinase (No1), encoded by HOM3 [A0A1G4M847_LACFM].
- 4-phospho-L-aspartate + H+ + NADPH -> L-aspartate 4-semialdehyde + NADP(+) + phosphate in the cytoplasm. aspartate-semialdehyde dehydrogenase (EC 1.2.1.11), encoded by HOM2 [A0A1G4MJW9_LACFM].
- 4.8393e-07 prot_A0A1G4MEY4 + pmet_r_0216_REV -> 2-oxoglutarate + L-aspartate in the cytoplasm. aspartate transaminase (reversible) (No2), encoded by AAT1 [A0A1G4MEY4_LACFM].